Organism: Eragrostis curvula
Source: MapMan bin assignment (PLAZA 5.0)

HECT-type (11):
EJB05_01890, EJB05_05149, EJB05_33477, EJB05_34190, EJB05_34191, EJB05_35894, EJB05_40379, EJB05_43498, EJB05_43512, EJB05_44544, EJB05_48400

U-Box (34):
EJB05_00955, EJB05_03162, EJB05_03175, EJB05_07161, EJB05_10172, EJB05_10176, EJB05_10226, EJB05_18059, EJB05_18196, EJB05_18207, EJB05_18818, EJB05_19062, EJB05_19569, EJB05_19686, EJB05_19844, EJB05_19883, EJB05_19965, EJB05_21656, EJB05_21662, EJB05_34523, EJB05_37206, EJB05_38078, EJB05_38985, EJB05_42903, EJB05_43882,
EJB05_44813, EJB05_45253, EJB05_46599, EJB05_47766, EJB05_47767, EJB05_50544, EJB05_54648, EJB05_55333, EJB05_57031

RING-domain (237):
EJB05_00060, EJB05_00632, EJB05_01841, EJB05_02005, EJB05_02261, EJB05_02268, EJB05_03057, EJB05_03875, EJB05_04149, EJB05_05203, EJB05_06140, EJB05_06311, EJB05_06552, EJB05_06588, EJB05_07179, EJB05_07301, EJB05_07590, EJB05_07847, EJB05_07873, EJB05_07995, EJB05_07996, EJB05_08162, EJB05_08466, EJB05_08617, EJB05_08877,
EJB05_09947, EJB05_10700, EJB05_10726, EJB05_10805, EJB05_11215, EJB05_11244, EJB05_12418, EJB05_12574, EJB05_12713, EJB05_12810, EJB05_12953, EJB05_13104, EJB05_14942, EJB05_16257, EJB05_16864, EJB05_17341, EJB05_17516, EJB05_18016, EJB05_18053, EJB05_18130, EJB05_18589, EJB05_18644, EJB05_18869, EJB05_18917, EJB05_18927,
EJB05_19069, EJB05_19111, EJB05_19184, EJB05_19499, EJB05_19514, EJB05_19544, EJB05_19592, EJB05_19948, EJB05_19997, EJB05_19998, EJB05_20000, EJB05_20014, EJB05_20109, EJB05_20369, EJB05_20377, EJB05_21119, EJB05_21146, EJB05_21147, EJB05_21158, EJB05_21159, EJB05_21222, EJB05_21225, EJB05_21247, EJB05_21251, EJB05_21252,
EJB05_21277, EJB05_21485, EJB05_21908, EJB05_22142, EJB05_23194, EJB05_23521, EJB05_23670, EJB05_23869, EJB05_23969, EJB05_24148, EJB05_25032, EJB05_25043, EJB05_25047, EJB05_25049, EJB05_25055, EJB05_25061, EJB05_25063, EJB05_25064, EJB05_25068, EJB05_25070, EJB05_25073, EJB05_25074, EJB05_25260, EJB05_25365, EJB05_25569,
EJB05_25587, EJB05_26486, EJB05_26705, EJB05_26958, EJB05_26961, EJB05_29477, EJB05_29859, EJB05_29937, EJB05_30177, EJB05_30256, EJB05_30430, EJB05_30547, EJB05_30551, EJB05_30816, EJB05_30833, EJB05_30868, EJB05_31173, EJB05_31389, EJB05_31813, EJB05_31814, EJB05_31815, EJB05_31837, EJB05_31841, EJB05_31856, EJB05_32574,
EJB05_32575, EJB05_32576, EJB05_32577, EJB05_32769, EJB05_32776, EJB05_32793, EJB05_32891, EJB05_32984, EJB05_33255, EJB05_33406, EJB05_33445, EJB05_33579, EJB05_33603, EJB05_33774, EJB05_33961, EJB05_34376, EJB05_34423, EJB05_35063, EJB05_35064, EJB05_35092, EJB05_35093, EJB05_35422, EJB05_36286, EJB05_36512, EJB05_36584,
EJB05_36722, EJB05_37243, EJB05_37592, EJB05_37728, EJB05_37799, EJB05_37806, EJB05_37848, EJB05_37849, EJB05_39647, EJB05_39650, EJB05_39901, EJB05_39923, EJB05_40158, EJB05_40196, EJB05_40885, EJB05_40939, EJB05_41132, EJB05_41134, EJB05_41141, EJB05_41517, EJB05_41774, EJB05_41954, EJB05_42089, EJB05_42090, EJB05_42091,
EJB05_42093, EJB05_42095, EJB05_42101, EJB05_42102, EJB05_42122, EJB05_42125, EJB05_42274, EJB05_42457, EJB05_42814, EJB05_42997, EJB05_43405, EJB05_43674, EJB05_43740, EJB05_43963, EJB05_44082, EJB05_45522, EJB05_45529, EJB05_46542, EJB05_46564, EJB05_46791, EJB05_46879, EJB05_47413, EJB05_47585, EJB05_47710, EJB05_47744,
EJB05_47752, EJB05_47786, EJB05_47798, EJB05_47973, EJB05_48100, EJB05_48528, EJB05_48644, EJB05_50018, EJB05_50187, EJB05_50192, EJB05_51229, EJB05_51332, EJB05_51363, EJB05_51466, EJB05_51577, EJB05_52028, EJB05_52145, EJB05_52149, EJB05_52780, EJB05_52989, EJB05_53501, EJB05_53562, EJB05_54895, EJB05_55210, EJB05_55269,
EJB05_55311, EJB05_55321, EJB05_55872, EJB05_55931, EJB05_56436, EJB05_56726, EJB05_56781, EJB05_56814, EJB05_57114, EJB05_57684, EJB05_57983, EJB05_58035

RBR-type (55):
EJB05_00102, EJB05_02626, EJB05_02638, EJB05_05595, EJB05_05597, EJB05_11159, EJB05_19586, EJB05_19587, EJB05_25988, EJB05_25989, EJB05_25994, EJB05_25998, EJB05_27251, EJB05_30079, EJB05_30080, EJB05_30082, EJB05_30153, EJB05_33085, EJB05_35306, EJB05_38954, EJB05_39459, EJB05_39465, EJB05_39471, EJB05_39472, EJB05_39473,
EJB05_39477, EJB05_39478, EJB05_39484, EJB05_39485, EJB05_39487, EJB05_43021, EJB05_43022, EJB05_43028, EJB05_43029, EJB05_43161, EJB05_43162, EJB05_43969, EJB05_43970, EJB05_47697, EJB05_47704, EJB05_47949, EJB05_47951, EJB05_48831, EJB05_48832, EJB05_48833, EJB05_50077, EJB05_50079, EJB05_50081, EJB05_50087, EJB05_51715,
EJB05_53205, EJB05_54638, EJB05_54640, EJB05_54698, EJB05_54699

MapMan bin: Protein homeostasis > ubiquitin-proteasome system > ubiquitin-fold protein conjugation > ubiquitin conjugation (ubiquitylation) > ubiquitin-ligase E3 activities
Identifier: 19.2.2.1.4
Parent bin: Protein homeostasis > ubiquitin-proteasome system > ubiquitin-fold protein conjugation > ubiquitin conjugation (ubiquitylation)
Child terms with annotated genes: Protein homeostasis > ubiquitin-proteasome system > ubiquitin-fold protein conjugation > ubiquitin conjugation (ubiquitylation) > ubiquitin-ligase E3 activities > HECT-type E3 ligase activities (11); Protein homeostasis > ubiquitin-proteasome system > ubiquitin-fold protein conjugation > ubiquitin conjugation (ubiquitylation) > ubiquitin-ligase E3 activities > U-Box E3 ligase activities (34); Protein homeostasis > ubiquitin-proteasome system > ubiquitin-fold protein conjugation > ubiquitin conjugation (ubiquitylation) > ubiquitin-ligase E3 activities > RING-domain E3 ligase activities (237); Protein homeostasis > ubiquitin-proteasome system > ubiquitin-fold protein conjugation > ubiquitin conjugation (ubiquitylation) > ubiquitin-ligase E3 activities > RBR-type E3 ligase activities (55)
